Molybdopterin biosynthesis in Alloyangia pacifica YSBP01

Genome GCF_003111685.1 (Alphaproteobacteria); 12 of 12 orthologous groups present.

- ModA, ABC-type molybdate transport system, periplasmic component (COG0725): CEW88_RS12890 (WP_108967368.1, 262 aa), CEW88_RS17790 (WP_108969379.1, 231 aa)
- ModB, ABC-type molybdate transport system, permease component (COG4149): CEW88_RS12895 (WP_108967370.1, 230 aa)
- ModC, ABC-type molybdate transport system, ATPase component (COG4148): CEW88_RS12900 (WP_108967829.1, 367 aa)
- MoaA, GTP 3',8-cyclase MoaA (COG2896; EC 4.1.99.22): CEW88_RS06710 (WP_108965285.1, 338 aa), CEW88_RS16755 (WP_108969055.1, 375 aa)
- MoaC, Molybdenum cofactor biosynthesis enzyme MoaC (COG0315; EC 4.6.1.17): CEW88_RS07680 (WP_108965639.1, 158 aa)
- MoaE, Molybdopterin synthase catalytic subunit MoaE (COG0314; EC 2.8.1.12): CEW88_RS01510 (WP_108964377.1, 148 aa)
- MoaD, Molybdopterin synthase sulfur carrier subunit MoaD (COG1977; EC 2.8.1.12): CEW88_RS01515 (WP_108964378.1, 81 aa)
- MobA, Molybdopterin-guanine dinucleotide biosynthesis protein A (COG0746; EC 2.7.7.77): CEW88_RS21150 (WP_108970335.1, 216 aa)
- MobB, Molybdopterin-guanine dinucleotide biosynthesis adapter protein (COG1763): CEW88_RS21145 (WP_108970334.1, 163 aa)
- ThiF, Molybdopterin biosynthesis adenylyltransferase (COG0476; EC 2.7.7.80): CEW88_RS11805 (WP_108967018.1, 351 aa), CEW88_RS22535 (WP_108970637.1, 318 aa)
- MoeA, Molybdopterin Mo-transferase (COG0303; EC 2.10.1.1): CEW88_RS07685 (WP_108965641.1, 388 aa), CEW88_RS09290 (WP_108966168.1, 330 aa), CEW88_RS21140 (WP_108970333.1, 720 aa)
- MoaB, Molybdopterin adenylyltransferase MoaB/MogA (COG0521; EC 2.7.7.75): CEW88_RS18175 (WP_108969490.1, 180 aa)
